Glycerophospholipid metabolism in Thermodesulfitimonas autotrophica

Class: Membrane lipid metabolism. Proteins placed by automatic annotation (unreviewed entries).

Member: glycerol-3-phosphate dehydrogenase [NAD(P)(+)] (EC 1.1.1.94); glycerol-3-phosphate dehydrogenase (NAD(+)) (EC 1.1.1.8). Genes: gpsA (EDD75_0689, A0A3N5AXV8)
  sn-glycerol 3-phosphate + NAD(+) = dihydroxyacetone phosphate + NADH + H(+) [RHEA:11092]
  sn-glycerol 3-phosphate + NADP(+) = dihydroxyacetone phosphate + NADPH + H(+) [RHEA:11096]
